Organism: Brachypodium distachyon
Source: MapMan bin assignment (PLAZA 5.0)

Genes assigned to this bin (1):
- LOC100827438 (UNC93-like protein 1)

MapMan bin: Solute transport > carrier-mediated transport > MFS superfamily > N-acetylglucosamine transporter (NGT)
Identifier: 24.2.2.11
Parent bin: Solute transport > carrier-mediated transport > MFS superfamily
